FAD biosynthesis in Spirosoma oryzae

Class: Cofactor biosynthesis. Proteins placed by automatic annotation (unreviewed entries).

Sub-pathway: FAD from FMN
Step 1 of 1: FAD synthase (EC 2.7.7.2); riboflavin kinase (EC 2.7.1.26). Genes: CLV58_107233 (A0A2T0T3D0)
  FMN + ATP + H(+) = FAD + diphosphate [RHEA:17237]
  riboflavin + ATP = FMN + ADP + H(+) [RHEA:14357]
